Caffeine metabolism in Caenorhabditis briggsae
Subsystem of Path2Models BMID000000141088, a genome-scale metabolic model of Caenorhabditis briggsae. It holds 5 reactions and 1 gene.
The model assigns no subsystems; reactions are grouped by the KEGG pathway of their KEGG reaction, so a group may be only a fragment of its pathway. Arrows are two-way because the pipeline did not curate directions.

1. 1-methylxanthine:oxygen oxidoreductase (MNXR57964_i), EC 1.17.3.2
   hydrogen peroxide + 1-methyluric acid <-> 1-methyl-7H-xanthine + H2O + dioxygen  (intracellular)
   Genes: CBG21624

2. 3,7-dimethylxanthine:oxygen oxidoreductase (MNXR60596_i), EC 1.17.3.2
   H2O + dioxygen + theobromine <-> hydrogen peroxide + 3,7-dimethyluric acid  (intracellular)
   Genes: CBG21624

3. 7-methylxanthine:oxygen oxidoreductase (MNXR17728_i), EC 1.17.3.2
   H2O + dioxygen + 7-methylxanthine <-> hydrogen peroxide + 7-methylurate  (intracellular)
   Genes: CBG21624

4. 1,7-dimethylxanthine:oxygen oxidoreductase (MNXR60595_i), EC 1.17.3.2
   H2O + dioxygen + 1,7-dimethylxanthine <-> hydrogen peroxide + 1,7-dimethyluric acid  (intracellular)
   Genes: CBG21624

5. R07945 (MNXR60582_i), EC 1.14.14.1
   1,7-dimethylxanthine <-> 1,7-dimethyluric acid  (intracellular)
   Genes: CBG21624